Organism: Olea europaea
Source: MapMan bin assignment (PLAZA 5.0)

Genes assigned to this bin (1):
- Oeu021834.2

MapMan bin: Lipid metabolism > lipid A biosynthesis > UDP-N-acetylglucosamine O-acyltransferase (LpxA)
Identifier: 5.6.1
Parent bin: Lipid metabolism > lipid A biosynthesis
